DTDP-L-rhamnose biosynthesis in Maribacter orientalis

Class: Carbohydrate biosynthesis. Proteins placed by automatic annotation (unreviewed entries).

Member: dTDP-4-dehydrorhamnose 3,5-epimerase (EC 5.1.3.13). Genes: SAMN04488008_10619 (A0A1H7TG30)
  dTDP-4-dehydro-6-deoxy-alpha-D-glucose = dTDP-4-dehydro-beta-L-rhamnose [RHEA:16969]
Member: dTDP-4-dehydrorhamnose reductase (EC 1.1.1.133). Genes: SAMN04488008_1019 (A0A1H7F7K9), SAMN04488008_10620 (A0A1H7TH43)
  dTDP-beta-L-rhamnose + NADP(+) = dTDP-4-dehydro-beta-L-rhamnose + NADPH + H(+) [RHEA:21796]
